AGORA2 Bradyrhizobium japonicum USDA 110: Benzoate degradation
Organism: Bradyrhizobium japonicum USDA 110
7 reactions and 15 genes.

- 2-Hydroxymuconate <=> 4-Oxalocrotonate in the cytosol. 4-oxalocrotonate tautomerase (EC 5.3.2.6), encoded by AAV28_RS34335 or AAV28_RS26610.
- Protocatechuate + O2 => 3-Carboxy-cis,cis-muconate + 2 H+ in the cytosol. protocatechuate 3,4-dioxygenase (EC 1.13.11.3), encoded by (pcaG [AAV28_RS08075] or pcaG [AAV28_RS01470]) or (pcaH [AAV28_RS08070] or pcaH [AAV28_RS01465]).
- 2-Carboxy-2,5-dihydro-5-oxofuran-2-acetate <=> 3-Carboxy-cis,cis-muconate + H+ in the cytosol. 2-Carboxy-2,5-dihydro-5-oxofuran-2-acetate lyase (decyclizing) (EC 5.5.1.2), encoded by AAV28_RS25230 or pcaB [AAV28_RS36775].
- Catechol + O2 => cis,cis-Muconate + H+ in the cytosol. catechol 1,2-dioxygenase (EC 1.13.11.1), encoded by AAV28_RS10510 or AAV28_RS01460.
- cis,cis-Muconate + H+ <=> mucolactone in the cytosol. muconate cycloisomerase (EC 5.5.1.1), encoded by AAV28_RS37640.
- 2-Carboxy-2,5-dihydro-5-oxofuran-2-acetate + H+ => 5-Oxo-4,5-dihydrofuran-2-acetate + CO2 in the cytosol. 4-carboxymuconolactone decarboxylase (EC 4.1.1.44), encoded by AAV28_RS19680 or AAV28_RS03820 or AAV28_RS19560.
- 5-Oxo-4,5-dihydrofuran-2-acetate + H2O => 3-Oxoadipate + H+ in the cytosol. 3-oxoadipate enol-lactone hydrolase (EC 3.1.1.24), encoded by AAV28_RS25240 or AAV28_RS33905 or AAV28_RS15885.